# Carbohydrate metabolism > nucleotide sugar biosynthesis > UDP-D-xylose biosynthesis > UDP-D-glucuronic acid decarboxylase

Organism: Triticum dicoccoides
Source: MapMan bin assignment (PLAZA 5.0)

Genes assigned to this bin (10):
- TRIDC4AG013500
- TRIDC3AG051130
- LOC119290782 (UDP-glucuronic acid decarboxylase 1-like)
- TRIDC3BG057710
- TRIDC1BG040060
- LOC119353321 (UDP-glucuronic acid decarboxylase 4-like)
- TRIDC2BG016250
- LOC119285317 (UDP-glucuronic acid decarboxylase 1-like)
- TRIDC4BG036860
- TRIDC1AG034710

Identifier: 3.13.5.1
Parent bin: Carbohydrate metabolism > nucleotide sugar biosynthesis > UDP-D-xylose biosynthesis
